Lipid A biosynthesis in Elusimicrobium minutum Pei191

Genome GCF_000020145.1 (Other_Bacteria); 9 of 9 orthologous groups present.

- LpxA, Acyl-[acyl carrier protein]--UDP-N-acetylglucosamine O-acyltransferase (COG1043; EC 2.3.1.129): EMIN_RS00395 (WP_012414260.1, 267 aa)
- LpxC, UDP-3-O-acyl-N-acetylglucosamine deacetylase (COG0774; EC 3.5.1.108): EMIN_RS00385 (WP_012414258.1, 277 aa)
- LpxD, UDP-3-O-[3-hydroxymyristoyl] glucosamine N-acyltransferase (COG1044; EC 2.3.1.191): EMIN_RS00380 (WP_012414257.1, 341 aa)
- LpxB, Lipid A disaccharide synthetase (COG0763; EC 2.4.1.182): EMIN_RS07700 (WP_012415670.1, 382 aa)
- LpxK, Tetraacyldisaccharide-1-P 4'-kinase (Lipid A 4'-kinase) (COG1663; EC 2.7.1.130): EMIN_RS03195 (WP_012414790.1, 374 aa)
- KdsA, 3-deoxy-D-manno-octulosonic acid (KDO) 8-phosphate synthase (COG2877; EC 2.5.1.55): EMIN_RS03060 (WP_012414763.1, 275 aa)
- KdsB, CMP-2-keto-3-deoxyoctulosonic acid synthetase (COG1212; EC 2.7.7.38): EMIN_RS04645 (WP_012415073.1, 245 aa)
- KdtA, 3-deoxy-D-manno-octulosonic-acid transferase (COG1519; EC 2.4.99.12;EC 2.4.99.13): EMIN_RS02865 (WP_012414723.1, 423 aa)
- LpxP, Palmitoleoyl-ACP: Kdo2-lipid-IV acyltransferase (COG1560; EC 2.3.1.242): EMIN_RS04625 (WP_012415069.1, 304 aa)
